# Folate biosynthesis - Ceratitis capitata (Mediterranean fruit fly)
KEGG pathway ccat00790
Organism: Ceratitis capitata (Mediterranean fruit fly) (Eukaryotes > Animals > Insects > Diptera)
Genes are placed on KEGG's reference pathway by orthology. The organism may not use every step.
Only part of this genome's gene assignments is listed here.
Class: Metabolism > Metabolism of cofactors and vitamins

Tetrahydrobiopterin biosynthesis, GTP => BH4 (module M00842, complete in this genome):
1) GTP => Formamidopyrimidine nucleoside triphosphate. GTP + H2O <=> Formamidopyrimidine nucleoside triphosphate (R00428, EC 3.5.4.16). Catalysed by GTP cyclohydrolase IA: Pu (101449207).
2) Formamidopyrimidine nucleoside triphosphate => 2,5-Diaminopyrimidine nucleoside triphosphate. Formamidopyrimidine nucleoside triphosphate + H2O <=> 2,5-Diaminopyrimidine nucleoside triphosphate + Formate (R05046, EC 3.5.4.16). Catalysed by GTP cyclohydrolase IA: Pu.
3) 2,5-Diaminopyrimidine nucleoside triphosphate <=> 2,5-Diamino-6-(5'-triphosphoryl-3',4'-trihydroxy-2'-oxopentyl)-amino-4-oxopyrimidine (R05048, EC 3.5.4.16). Catalysed by GTP cyclohydrolase IA: Pu.
4) 2,5-Diamino-6-(5'-triphosphoryl-3',4'-trihydroxy-2'-oxopentyl)-amino-4-oxopyrimidine => 7,8-Dihydroneopterin 3'-triphosphate. 7,8-Dihydroneopterin 3'-triphosphate + H2O <=> 2,5-Diamino-6-(5'-triphosphoryl-3',4'-trihydroxy-2'-oxopentyl)-amino-4-oxopyrimidine (R04639, EC 3.5.4.16). Catalysed by GTP cyclohydrolase IA: Pu.
5) 7,8-Dihydroneopterin 3'-triphosphate => 6-Pyruvoyltetrahydropterin. 7,8-Dihydroneopterin 3'-triphosphate <=> 6-Pyruvoyltetrahydropterin + Triphosphate (R04286, EC 4.2.3.12). Catalysed by 6-pyruvoyltetrahydropterin/6-carboxytetrahydropterin synthase: purple (101450650).
6) 6-Pyruvoyltetrahydropterin => Tetrahydrobiopterin. Tetrahydrobiopterin + 2 NADP+ <=> 6-Pyruvoyltetrahydropterin + 2 NADPH + 2 H+ (R08208, EC 1.1.1.153). Catalysed by sepiapterin reductase: 101454157, 101462454, Sptr (101462636).

Tetrahydrofolate biosynthesis, GTP => THF (module M00126, partly present):
1) GTP => Formamidopyrimidine nucleoside triphosphate. Reaction R00428 (Pu), as in step 1 of module M00842.
2) Formamidopyrimidine nucleoside triphosphate => 2,5-Diaminopyrimidine nucleoside triphosphate. Reaction R05046 (Pu), as in step 2 of module M00842.
3) 2,5-Diaminopyrimidine nucleoside triphosphate => 2,5-Diamino-6-(5'-triphosphoryl-3',4'-trihydroxy-2'-oxopentyl)-amino-4-oxopyrimidine. Reaction R05048 (Pu), as in step 3 of module M00842.
4) 2,5-Diamino-6-(5'-triphosphoryl-3',4'-trihydroxy-2'-oxopentyl)-amino-4-oxopyrimidine => 7,8-Dihydroneopterin 3'-triphosphate. Reaction R04639 (Pu), as in step 4 of module M00842.
5) 7,8-Dihydroneopterin 3'-triphosphate => Dihydroneopterin phosphate. Reaction R04638.
6) Dihydroneopterin phosphate => 7,8-Dihydroneopterin. Reaction R04621.
  Alternative to steps 5-6: 7,8-Dihydroneopterin 3'-triphosphate => 7,8-Dihydroneopterin. 7,8-Dihydroneopterin 3'-triphosphate + 3 H2O <=> 7,8-Dihydroneopterin + 3 Orthophosphate (R04620, EC 3.1.3.1). Catalysed by alkaline phosphatase: 101449276, 101450404, 101450467, 101450587, 101451903, Alp4 (101452295), Alp6 (101453471), Alp12 (101454129), 101454247, 101455101, 101455278, Alp13 (101456007).
7) 7,8-Dihydroneopterin => 6-(Hydroxymethyl)-7,8-dihydropterin. Reaction R03504.
8) 6-(Hydroxymethyl)-7,8-dihydropterin => 6-Hydroxymethyl-7,8-dihydropterin diphosphate. Reaction R03503.
9) From the product of step 7: 6-(Hydroxymethyl)-7,8-dihydropterin => Dihydropteroate. Reaction R03066.
10) From the product of step 8: 6-Hydroxymethyl-7,8-dihydropterin diphosphate => Dihydropteroate. Reaction R03067.
11) Dihydropteroate => Dihydrofolate. ATP + Dihydropteroate + L-Glutamate <=> ADP + Orthophosphate + Dihydrofolate (R02237, EC 6.3.2.17). Catalysed by folylpolyglutamate synthase: Fpgs1 (101454323).
12) Dihydrofolate <=> Tetrahydrofolate. Tetrahydrofolate + NAD+ <=> Dihydrofolate + NADH + H+ (R00936, EC 1.5.1.3). Catalysed by dihydrofolate reductase: 101453367, 101453732. Alternatively: Tetrahydrofolate + NADP+ <=> Dihydrofolate + NADPH + H+ (R00939, EC 1.5.1.3). Catalysed by dihydrofolate reductase: 101453367, 101453732.

Molybdenum cofactor biosynthesis, GTP => molybdenum cofactor (module M00880, partly present):
1) GTP => (8S)-3',8-Cyclo-7,8-dihydroguanosine 5'-triphosphate. GTP + S-Adenosyl-L-methionine + Reduced acceptor <=> (8S)-3',8-Cyclo-7,8-dihydroguanosine 5'-triphosphate + 5'-Deoxyadenosine + L-Methionine + Acceptor (R09394, EC 4.1.99.22). Catalysed by GTP 3',8-cyclase / cyclic pyranopterin monophosphate synthase: Mocs1 (101460129).
2) (8S)-3',8-Cyclo-7,8-dihydroguanosine 5'-triphosphate => Precursor Z. (8S)-3',8-Cyclo-7,8-dihydroguanosine 5'-triphosphate + H2O <=> Precursor Z + Diphosphate (R11372, EC 4.6.1.17). Catalysed by GTP 3',8-cyclase / cyclic pyranopterin monophosphate synthase: Mocs1.
3) Precursor Z => Molybdopterin. Reaction R09395.
4) Molybdopterin => Adenylated molybdopterin. ATP + Molybdopterin <=> Diphosphate + Adenylated molybdopterin (R09726, EC 2.7.7.75). Catalysed by gephyrin: cin (101451124).
5) Adenylated molybdopterin => Molybdoenzyme molybdenum cofactor. Adenylated molybdopterin + Molybdate <=> Molybdoenzyme molybdenum cofactor + AMP + H2O (R09735, EC 2.10.1.1). Catalysed by gephyrin: cin.

Further reactions:
  7,8-Dihydroneopterin 3'-triphosphate => 6-Carboxy-5,6,7,8-tetrahydropterin. 7,8-Dihydroneopterin 3'-triphosphate + H2O <=> 6-Carboxy-5,6,7,8-tetrahydropterin + Acetaldehyde + Triphosphate (R09959, EC 4.1.2.50). Catalysed by 6-pyruvoyltetrahydropterin/6-carboxytetrahydropterin synthase: purple.
  Dihydrofolate <=> Folate. Dihydrofolate + NAD+ <=> Folate + NADH + H+ (R02235, EC 1.5.1.3). Catalysed by dihydrofolate reductase: 101453367, 101453732.
  Folate => Tetrahydrofolate. Tetrahydrofolate + 2 NAD+ <=> Folate + 2 NADH + 2 H+ (R00937, EC 1.5.1.3). Catalysed by dihydrofolate reductase: 101453367, 101453732.
  Tetrahydrofolate <=> THF-L-glutamate. ATP + Tetrahydrofolate + L-Glutamate <=> ADP + Orthophosphate + THF-L-glutamate (R00942, EC 6.3.2.17). Catalysed by folylpolyglutamate synthase: Fpgs1.
  Folate => Tetrahydrofolate. Tetrahydrofolate + 2 NADP+ <=> Folate + 2 NADPH + 2 H+ (R00940, EC 1.5.1.3). Catalysed by dihydrofolate reductase: 101453367, 101453732.
  Dihydrofolate <=> Folate. Dihydrofolate + NADP+ <=> Folate + NADPH + H+ (R02236, EC 1.5.1.3). Catalysed by dihydrofolate reductase: 101453367, 101453732.
  6-Pyruvoyltetrahydropterin => 6-Lactoyl-5,6,7,8-tetrahydropterin. 6-Lactoyl-5,6,7,8-tetrahydropterin + NADP+ <=> 6-Pyruvoyltetrahydropterin + NADPH + H+ (R04285, EC 1.1.1.21). Catalysed by aldehyde reductase: 101451313, 101451502, 101451664, 101452158, 101455024.
  6-Lactoyl-5,6,7,8-tetrahydropterin => Tetrahydrobiopterin. Tetrahydrobiopterin + NADP+ <=> 6-Lactoyl-5,6,7,8-tetrahydropterin + NADPH + H+ (R01813, EC 1.1.1.153). Catalysed by sepiapterin reductase: 101454157, 101462454, Sptr.
  Tetrahydrobiopterin => 4a-Hydroxytetrahydrobiopterin. L-Phenylalanine + Tetrahydrobiopterin + Oxygen <=> L-Tyrosine + 4a-Hydroxytetrahydrobiopterin (R07211, EC 1.14.16.1). Catalysed by phenylalanine-4-hydroxylase: 101453071.
  4a-Hydroxytetrahydrobiopterin => Dihydrobiopterin. 4a-Hydroxytetrahydrobiopterin <=> Dihydrobiopterin + H2O (R04734, EC 4.2.1.96). Catalysed by 4a-hydroxytetrahydrobiopterin dehydratase: Pcd (101459888).
  Dihydrobiopterin <=> Tetrahydrobiopterin. Dihydrobiopterin + NADH + H+ <=> Tetrahydrobiopterin + NAD+ (R01793, EC 1.5.1.34). Catalysed by dihydropteridine reductase: Dhpr (101455679).
  Tetrahydrobiopterin => 4a-Hydroxytetrahydrobiopterin. L-Tyrosine + Tetrahydrobiopterin + Oxygen <=> 3,4-Dihydroxy-L-phenylalanine + 4a-Hydroxytetrahydrobiopterin (R07212, EC 1.14.16.2). Catalysed by tyrosine 3-monooxygenase: ple (101450123).
  Tetrahydrobiopterin => 4a-Hydroxytetrahydrobiopterin. L-Tryptophan + Tetrahydrobiopterin + Oxygen <=> 5-Hydroxy-L-tryptophan + 4a-Hydroxytetrahydrobiopterin (R07213, EC 1.14.16.4). Catalysed by tryptophan 5-monooxygenase: Trhn (101460734).
  Dihydrobiopterin <=> Tetrahydrobiopterin. Dihydrobiopterin + NADPH + H+ <=> Tetrahydrobiopterin + NADP+ (R01794, EC 1.5.1.34). Catalysed by dihydropteridine reductase: Dhpr.
  7,8-Dihydrobiopterin => Tetrahydrobiopterin. Tetrahydrobiopterin + NADP+ <=> 7,8-Dihydrobiopterin + NADPH + H+ (R11765, EC 1.5.1.3). Catalysed by dihydrofolate reductase: 101453367, 101453732.
  Sepiapterin => 7,8-Dihydrobiopterin. 7,8-Dihydrobiopterin + NADP+ <=> Sepiapterin + NADPH + H+ (R02975, EC 1.1.1.153). Catalysed by sepiapterin reductase: 101454157, 101462454, Sptr.
  6-Pyruvoyltetrahydropterin => 6-(1'-Hydroxy-2'-oxopropyl)-tetrahydropterin. 6-(1'-Hydroxy-2'-oxopropyl)-tetrahydropterin + NADP+ <=> 6-Pyruvoyltetrahydropterin + NADPH + H+ (R11763, EC 1.1.1.153). Catalysed by sepiapterin reductase: 101454157, 101462454, Sptr.
  6-(1'-Hydroxy-2'-oxopropyl)-tetrahydropterin => Tetrahydrobiopterin. Tetrahydrobiopterin + NADP+ <=> 6-(1'-Hydroxy-2'-oxopropyl)-tetrahydropterin + NADPH + H+ (R11764, EC 1.1.1.21). Catalysed by aldehyde reductase: 101451313, 101451502, 101451664, 101452158, 101455024.
  Molybdoenzyme molybdenum cofactor => Thio-molybdenum cofactor. Molybdoenzyme molybdenum cofactor + L-Cysteine + Reduced acceptor + H+ <=> Thio-molybdenum cofactor + L-Alanine + H2O + Acceptor (R11583, EC 2.8.1.9). Catalysed by molybdenum cofactor sulfurtransferase: mal (101462819).
  THF-polyglutamate <=> THF-polyglutamate. ATP + THF-polyglutamate(n) + L-Glutamate <=> ADP + Orthophosphate + THF-polyglutamate(n+1) (R04241, EC 6.3.2.17). Catalysed by folylpolyglutamate synthase: Fpgs1.
  THF-polyglutamate => Tetrahydrofolate. THF-polyglutamate + (n-1) H2O <=> Tetrahydrofolate + (n-1) L-Glutamate (R04242, EC 3.4.19.9). Catalysed by gamma-glutamyl hydrolase: l(3)72Dp (101459395).

Modules complete in this genome:
  Tetrahydrobiopterin biosynthesis, GTP => BH4 (M00842)
